angiotensin III signaling pathway via AT1 receptor
Canis lupus familiaris, Rat Genome Database Pathway Ontology annotations

Angiotensin III, like angiotensin II, binds to the type 1 and 2 receptors and triggers downstream signaling pathways. In rats, angiotensin III signaling through the receptor type 1 (AT1) can modulate noradrenergic transmission via phospholipase C activation.

Identifier: PW:0000530
Parent terms: is a angiotensin III signaling pathway
Evidence codes: ISO sequence orthology

Genes annotated directly (1):
- AGT (angiotensinogen): ISO PMID:11100981
